Organism: Yersinia pestis CO92
Source: YPES214092Cyc 21.5 (computationally predicted pathway/genome database)

Steps:
1. D-ribose 5-phosphate + ATP => H+ + 5-phospho-α-D-ribose 1-diphosphate + AMP (EC 2.7.6.1)
   enzyme: ribose-phosphate pyrophosphokinase, encoded by prsA (YPO2013)

Genes (1): prs

This is the pathway PRPP biosynthesis I

Identifier: PWY0-662
Synonyms: 5-phosphoribosyl 1-pyrophosphate biosynthesis
Pathway class: PRPP Biosynthesis
Part of: superpathway of histidine, purine, and pyrimidine biosynthesis
Linked pathways: D-ribose 5-phosphate -> pentose phosphate pathway (non-oxidative branch) -> ribose degradation
Evidence: computational
